Organism: Penicillium arizonense. Proteins placed by automatic annotation (unreviewed entries).

Member: very-long-chain (3R)-3-hydroxyacyl-CoA dehydratase (EC 4.2.1.134). Genes: PENARI_c013G02032 (A0A1F5LEG8), PENARI_c001G08402 (A0A1F5LX52)
  a very-long-chain (3R)-3-hydroxyacyl-CoA = a very-long-chain (2E)-enoyl-CoA + H2O [RHEA:45812]
Member: very-long-chain 3-oxoacyl-CoA reductase (EC 1.1.1.330). Genes: PENARI_c007G00845 (A0A1F5LKJ7)
  a very-long-chain (3R)-3-hydroxyacyl-CoA + NADP(+) = a very-long-chain 3-oxoacyl-CoA + NADPH + H(+) [RHEA:48680]

Pathway: fatty acid biosynthesis (lipid metabolism) in Penicillium arizonense.
